Receptor: celsr3
Organism: Danio rerio

Ligands in cell-cell communication lists:
celsr3: listed by ConnectomeDB2025; inferred from the human pair; PMID 17618280
dag1: listed by ConnectomeDB2025; inferred from the human pair; PMID 30758284